Acetyl-CoA biosynthesis in Sphingobium psychrophilum

Class: Metabolic intermediate biosynthesis. Proteins placed by automatic annotation (unreviewed entries).

Sub-pathway: acetyl-CoA from acetate
Step 1 of 2: acetate kinase (EC 2.7.2.1). Genes: ackA (HHL08_08960, A0A7X9WUW3), ackA (HHL08_15460, A0A7X9ZTD9)
  acetate + ATP = acetyl phosphate + ADP [RHEA:11352]
